16bestgem Saccharina japonica: heterolactic fermentation
Organism: Saccharina japonica
14 reactions and 80 genes.

reaction | equation | compartment | EC | gene rule | PMID
2PGADEHYDRAT-RXN: 2-Phospho-D-glycerate hydro-lyase | 2-phospho-D-glycerate <-> phosphoenolpyruvate + H2O | cytosol | - | (SJ13450) or (SJ08386) or (SJ17529) or (SJ18789) | -
PEPDEPHOS-RXN: ATP:pyruvate O2-phosphotransferase | H+ + phosphoenolpyruvate + ADP -> pyruvate + ATP | cytosol | - | (SJ13451) or (SJ17585) or (SJ18193 and SJ18192) or (SJ03153) or (SJ18192) or (SJ18193) or (SJ15790) | -
DLACTDEHYDROGNAD-RXN: D-lactate dehydrogenase | (R)-lactate + NAD+ <-> pyruvate + NADH + H+ | cytosol | - | (SJ21294) or (SJ20245) or (SJ22152) or (SJ15896) or (SJ20537) | -
ALCOHOL-DEHYDROG-RXN: alcohol dehydrogenase (NAD+) | ethanol + NAD+ <-> acetaldehyde + NADH + H+ | cytosol | - | (SJ07759) or (SJ18483) or (SJ21601) or (SJ19064) or (SJ14774) or (SJ20291 and SJ21312 and SJ05275 and SJ05277 and SJ20292 and SJ21322 and SJ05276 and SJ10028 and SJ05274) or (SJ17256 and SJ17257) or (SJ16686) or (SJ17256) or (SJ20292 and SJ20291) or (SJ14768) | -
FRUCTOKINASE-RXN: ATP:D-fructose 6-phosphotransferase | β-D-fructofuranose + ATP -> H+ + β-D-fructofuranose 6-phosphate + ADP | cytosol | - | (SJ12224) or (SJ08247) or (SJ07672) | -
PGLUCISOM-RXN: beta-D-Glucose 6-phosphate ketol-isomerase | α-D-glucose 6-phosphate <-> β-D-fructofuranose 6-phosphate | cytosol | - | (SJ08179) or (SJ00085) or (SJ05004) or (SJ06599) or (SJ00085 and SJ08179) | -
GAPOXNPHOSPHN-RXN: D-Glyceraldehyde-3-phosphate:NAD+ oxidoreductase(phosphorylating) | D-glyceraldehyde 3-phosphate + phosphate + NAD+ <-> H+ + 3-phospho-D-glyceroyl phosphate + NADH | cytosol | - | (SJ00348) or (SJ05251) or (SJ07665) or (SJ05154) or (SJ14154) or (SJ05204) or (SJ15388) or (SJ07665 and SJ05204) | -
PHOSGLYPHOS-RXN: ATP:3-phospho-D-glycerate 1-phosphotransferase | 3-phospho-D-glycerate + ATP <-> 3-phospho-D-glyceroyl phosphate + ADP | cytosol | - | (SJ18892) or (SJ19144) or (SJ10780) or (SJ05024) or (SJ10735) or (SJ18020) or (SJ15971) or (SJ11975) or (SJ18020 and SJ15971) or (SJ10780 and SJ15992) or (SJ15991) | -
GLUCOKIN-RXN: hexokinase | D-glucopyranose + ATP -> ADP + H+ + D-glucopyranose 6-phosphate | cytosol | - | (SJ13355) or (SJ04919) or (SJ07672) or (SJ19906) or (SJ12224) | -
GLU6PDEHYDROG-RXN: D-Glucose-6-phosphate:NADP+ 1-oxoreductase | D-glucopyranose 6-phosphate + NADP+ -> 6-phospho D-glucono-1,5-lactone + NADPH + H+ | cytosol | - | (SJ11913) or (SJ04586) or (SJ10585) or (SJ00062) | -
6PGLUCONOLACT-RXN: 6-Phospho-D-glucono-1,5-lactone lactonohydrolase | 6-phospho D-glucono-1,5-lactone + H2O -> H+ + D-gluconate 6-phosphate | cytosol | - | (SJ07027) or (SJ10585) or (SJ18428) or (SJ11913) | -
PHOSACETYLTRANS-RXN: Acetyl-CoA:orthophosphate acetyltransferase | phosphate + acetyl-CoA <-> acetyl phosphate + CoA | cytosol | - | (SJ04728) or (SJ07682) | -
RIBULP3EPIM-RXN: D-Ribulose-5-phosphate 3-epimerase | D-ribulose 5-phosphate <-> D-xylulose 5-phosphate | cytosol | - | (SJ06681) or (SJ04905) or (SJ11687) or (SJ04905 and SJ11687) | -
RXN-15513: 2-Phospho-D-glycerate 2,3-phosphomutase | 2-phospho-D-glycerate <-> 3-phospho-D-glycerate | cytosol | - | (SJ13678) or (SJ09590) or (SJ14916) or (SJ15947) or (SJ12497) or (SJ21685) or (SJ08424 and SJ15529) or (SJ12299) | -